One subsystem of EMBL GEMs Fortiea contorta PCC 7126, a genome-scale metabolic model of Fortiea contorta PCC 7126: 52 reactions and 50 genes.
The model file names no subsystems; reactions are grouped by the subsystem or pathway that their identifiers have in BiGG, VMH, KEGG or MetaCyc, so a group may be only a fragment of its pathway.

1. Arabinose-5-phosphate isomerase, EC 5.3.1.13
   D-Ribulose 5-phosphate <=> D-Arabinose 5-phosphate  (cytosol)

2. Alpha-amylase
   1,4-alpha-D-glucan => Maltohexaose  (cytosol)
   Genes: WP_017656062.1

3. Maltodextrin glucosidase (maltohexaose), EC 3.2.1.20
   H2O + Maltohexaose => D-Glucose + Maltopentaose  (cytosol)
   Genes: WP_017651467.1

4. Maltodextrin glucosidase (maltopentaose), EC 3.2.1.74
   H2O + Maltopentaose => D-Glucose + Maltotetraose  (cytosol)
   Genes: WP_017651467.1

5. Maltodextrin glucosidase (maltotetraose)
   H2O + Maltotetraose => D-Glucose + Maltotriose  (cytosol)
   Genes: WP_017651467.1

6. Maltodextrin glucosidase (maltotriose), EC 3.2.1.20
   H2O + Maltotriose => D-Glucose + Maltose  (cytosol)
   Genes: WP_017651467.1

7. Acetate-CoA ligase (ADP-forming), EC 6.2.1.13
   ATP + CoA + Propionate (n-C3:0) => ADP + Phosphate + Propanoyl-CoA  (cytosol)

8. N-acetylmuramate 6-phosphate hydrolase, EC 4.2.1.126
   N-acetylmuramate 6-phosphate + H2O => N-Acetyl-D-glucosamine 6-phosphate + D-Lactate  (cytosol)
   Genes: WP_026100033.1

9. N-acetylglucosamine-6-phosphate deacetylase, EC 3.5.1.25
   N-Acetyl-D-glucosamine 6-phosphate + H2O => Acetate + D-Glucosamine 6-phosphate  (cytosol)
   Genes: WP_017652930.1

10. Glucosamine-6-phosphate deaminase, EC 3.5.99.6
   D-Glucosamine 6-phosphate + H2O => D-Fructose 6-phosphate + Ammonium  (cytosol)
   Genes: WP_026100372.1

11. Mannose-6-phosphate isomerase, EC 5.3.1.8
   D-Mannose 6-phosphate <=> D-Fructose 6-phosphate  (cytosol)
   Genes: WP_017651998.1 or WP_017652395.1 or WP_017652903.1 or WP_017653451.1

12. N-acetylmannosamine 6-phosphate epimerase, EC 5.1.3.9
   N-Acetyl-D-mannosamine 6-phosphate <=> N-Acetyl-D-glucosamine 6-phosphate  (cytosol)

13. Adenosine hydrolase, EC 3.2.2.8
   Adenosine + H2O => Adenine + D-Ribose  (cytosol)
   Genes: WP_017655530.1

14. Ribokinase, EC 2.7.1.15
   ATP + D-Ribose => ADP + H+ + Alpha-D-Ribose 5-phosphate  (cytosol)
   Genes: WP_017651683.1 or WP_017655013.1

15. Phosphopentomutase, EC 5.4.2, 5.4.2.2, 5.4.2.7
   Alpha-D-Ribose 1-phosphate <=> Alpha-D-Ribose 5-phosphate  (cytosol)
   Genes: WP_017654501.1 or WP_017654946.1

16. Alcohol dehydrogenase (glycerol), EC 1.1.1.72
   D-Glyceraldehyde + H+ + NADH <=> Glycerol + NAD+  (cytosol)
   Genes: WP_017651796.1

17. Glycerol dehydrogenase, EC 1.1.1.6
   Glycerol + NAD+ => Dihydroxyacetone + H+ + NADH  (cytosol)
   Genes: WP_017651693.1

18. Glycerol kinase, EC 2.7.1.30
   ATP + Glycerol => ADP + Glycerol 3-phosphate + H+  (cytosol)
   Genes: WP_017651788.1

19. Aldehyde dehydrogenase (phenylacetaldehyde, NAD), EC 1.2.1.5
   H2O + NAD+ + Phenylacetaldehyde <=> 2 H+ + NADH + Phenylacetic acid  (cytosol)

20. Allantoate amidohydrolase, EC 3.5.3.9
   Allantoate + 2 H+ + 2 H2O => CO2 + 2 Ammonium + (-)-Ureidoglycolate  (cytosol)

21. N-acetyl-D-mannosamine kinase, EC 2.7.1.60
   N-Acetyl-D-mannosamine + ATP => N-Acetyl-D-mannosamine 6-phosphate + ADP + H+  (cytosol)

22. L-fucose isomerase, EC 5.3.1.3
   D Arabinose <=> D-Ribulose  (cytosol)
   Genes: WP_026100177.1

23. L-arabinose isomerase, EC 5.3.1.4
   L-Arabinose <=> L-Ribulose  (cytosol)

24. L-ribulokinase (L-ribulose), EC 2.7.1.16
   ATP + L-Ribulose => ADP + H+ + L-Ribulose 5-phosphate  (cytosol)

25. L-ribulose-phosphate 4-epimerase, EC 5.1.3.4
   L-Ribulose 5-phosphate <=> D-Xylulose 5-phosphate  (cytosol)
   Genes: WP_017651689.1

26. Arginine deiminase, EC 3.5.3.6
   L-Arginine + H2O => L-Citrulline + Ammonium  (cytosol)
   Genes: WP_017653699.1

27. 3,5-cyclic-nucleotide phosphodiesterase
   H2O + Cyclic diguanosine monophosphate => H+ + 5-Phosphoguanylyl(3->5)guanosine  (cytosol)
   Genes: WP_017651252.1 or WP_017651289.1 or WP_017652922.1 or WP_017653584.1 or WP_017654139.1 or WP_026100321.1 or WP_040630064.1

28. Cytidine hydrolase, EC 3.2.2.8
   Cytidine + H2O => Cytosine + D-Ribose  (cytosol)
   Genes: WP_017655530.1

29. Deoxyribokinase, EC 2.7.1.15
   ATP + Deoxyribose => 2-Deoxy-D-ribose 5-phosphate + ADP + H+  (cytosol)
   Genes: WP_017655013.1

30. Deoxyribose-phosphate aldolase, EC 4.1.2.4
   2-Deoxy-D-ribose 5-phosphate => Acetaldehyde + Glyceraldehyde 3-phosphate  (cytosol)
   Genes: WP_017653609.1

31. Aldehyde dehydrogenase (acetaldehyde, NAD), EC 1.2.1.5
   Acetaldehyde + H2O + NAD+ => Acetate + 2 H+ + NADH  (cytosol)
   Genes: WP_017653978.1 or WP_017654159.1

32. Tagatose-bisphosphate aldolase, EC 4.1.2.40
   D-Tagatose 1,6-biphosphate <=> Dihydroxyacetone phosphate + Glyceraldehyde 3-phosphate  (cytosol)
   Genes: WP_017653863.1

33. Alkaline phosphatase, EC 3.1.3.2
   Dihydroxyacetone phosphate + H2O => Dihydroxyacetone + Phosphate  (cytosol)
   Genes: WP_017655814.1

34. D-galactose 1-phosphatase, EC 3.1.3.94
   Alpha-D-Galactose 1-phosphate + H2O => D-Galactose + Phosphate  (periplasm)
   Genes: WP_017653597.1

35. A-galactosidase (melibiose), EC 3.2.1.22
   H2O + Melibiose => D-Galactose + D-Glucose  (cytosol)
   Genes: WP_017651467.1

36. Galactokinase, EC 2.7.1.6
   ATP + D-Galactose <=> ADP + Alpha-D-Galactose 1-phosphate + H+  (cytosol)

37. Galactitol-1-phosphate dehydrogenase, EC 1.1.1.251, 1.1.1.
   Galactitol 1-phosphate + NAD+ <=> H+ + NADH + D-Tagatose 6-phosphate  (cytosol)
   Genes: WP_017653861.1

38. Phosphofructokinase, EC 2.7.1.56
   ATP + D-Tagatose 6-phosphate => ADP + H+ + D-Tagatose 1,6-biphosphate  (cytosol)

39. Gluconokinase, EC 2.7.1.12
   ATP + D-Gluconate => 6-Phospho-D-gluconate + ADP + H+  (cytosol)
   Genes: WP_017651834.1

40. Hydroxypyruvate isomerase, EC 5.3.1.22
   Hydroxypyruvate <=> 2-Hydroxy-3-oxopropanoate  (cytosol)

41. Hydroxypyruvate reductase (NADH), EC 1.1.1.81
   H+ + Hydroxypyruvate + NADH => (R)-Glycerate + NAD+  (cytosol)
   Genes: WP_017653708.1 or WP_017654509.1

42. B-galactosidase, EC 3.2.1.23
   H2O + Lactose => D-Galactose + D-Glucose  (cytosol)

43. Lactaldehyde dehydrogenase, EC 1.2.1.22
   H2O + L-Lactaldehyde + NAD+ => 2 H+ + L-Lactate + NADH  (cytosol)
   Genes: WP_017651796.1 or WP_017654817.1

44. Lacaldehyde reductase (S-propane-1,2-diol forming), EC 1.1.1.77
   H+ + L-Lactaldehyde + NADH <=> (S)-Propane-1,2-diol + NAD+  (cytosol)
   Genes: WP_017653572.1 or WP_017654159.1

45. Maltodextrin glucosidase (maltoheptaose), EC 3.2.1.20
   H2O + Maltoheptaose => D-Glucose + Maltohexaose  (cytosol)
   Genes: WP_017651467.1

46. Phosphoglycolate phosphatase, EC 3.1.3.18
   2-Phosphoglycolate + H2O => Glycolate + Phosphate  (cytosol)
   Genes: WP_017654252.1 or WP_017654305.1

47. Phosphoglucomutase, EC 5.4.2.5
   D-Glucose 1-phosphate <=> D-Glucose 6-phosphate  (cytosol)
   Genes: WP_017654501.1 or WP_017654946.1 or WP_017655468.1

48. Phosphomannomutase, EC 5.4.2.8
   D-Mannose 1-phosphate <=> D-Mannose 6-phosphate  (cytosol)
   Genes: WP_017653644.1 or WP_017654946.1 or WP_017656124.1

49. Sucrose hydrolyzing enzyme, EC 3.2.1.48
   H2O + Sucrose => D-Fructose + D-Glucose  (cytosol)

50. Hexokinase (D-fructose:ATP), EC 2.7.1.4
   ATP + D-Fructose => ADP + D-Fructose 6-phosphate + H+  (cytosol)
   Genes: WP_017651835.1

51. UDPglucose 4-epimerase, EC 5.1.3.2
   UDPglucose <=> UDPgalactose  (cytosol)
   Genes: WP_017651315.1 or WP_017652525.1 or WP_017654681.1 or WP_017655168.1 or WP_017655350.1

52. Uridine hydrolase, EC 3.2.2.3
   H2O + Uridine => D-Ribose + Uracil  (cytosol)
   Genes: WP_017655530.1

Subsystem: Alternate Carbon Metabolism